Tetrahydrofolylpolyglutamate biosynthesis in Paraphoma chrysanthemicola

Class: Cofactor biosynthesis. Proteins placed by automatic annotation (unreviewed entries).

Member: tetrahydrofolate synthase (EC 6.3.2.17). Genes: FB567DRAFT_596095 (A0A8K0QYX7), FB567DRAFT_534051 (A0A8K0R105)
  (6S)-5,6,7,8-tetrahydrofolyl-(gamma-L-Glu)(n) + L-glutamate + ATP = (6S)-5,6,7,8-tetrahydrofolyl-(gamma-L-Glu)(n+1) + ADP + phosphate + H(+) [RHEA:10580]
Other members. Genes: FB567DRAFT_586075 (A0A8K0RJ07)
